144184.3 (emmamglass/ProbioticsAndWomensHealth): Citrate cycle (TCA cycle)
Organism: Corynebacterium afermentans subsp. lipophilum
12 reactions and 12 genes.
The model file names no subsystems; reactions are grouped by the subsystem or pathway that their identifiers have in BiGG, VMH, KEGG or MetaCyc, so a group may be only a fragment of its pathway.
Identifiers like cuv:CUREI_08105 are KEGG genes, often of other species, which seem to stand in for this genome's matching genes.

- Dihydrolipoamide-E + Succinyl-CoA <-> S-Succinyldihydrolipoamide-E + CoA in the cytosol. 2-oxoacid dehydrogenase family protein (EC 2.3.1.61), encoded by cuv:CUREI_08105.
- Enzyme N6-(lipoyl)lysine + 3-Carboxy-1-hydroxypropyl-ThPP <-> TPP + S-Succinyldihydrolipoamide-E in the cytosol. 2-oxoglutarate dehydrogenase E1 component, putative / oxoglutarate decarboxylase, putative / alpha-ketoglutaric dehydrogenase, putative (EC 1.2.4.2), encoded by cgl:NCgl1084.
- 2-Oxoglutarate + TPP + H+ -> 3-Carboxy-1-hydroxypropyl-ThPP + CO2 in the cytosol. 2-Oxoglutarate Dehydrogenase E1 Component, Putative / Oxoglutarate Decarboxylase, Putative / Alpha-Ketoglutaric Dehydrogenase, Putative (EC 1.2.4.2), encoded by cgl:NCgl1084.
- L-Malate + NAD <-> NADH + Oxaloacetate + H+ in the cytosol. Malate Dehydrogenase (Nad) (EC 1.1.1.299, 1.1.1.37), encoded by cuv:CUREI_08880.
- H2O + Acetyl-CoA + Oxaloacetate -> Citrate + CoA + H+ in the cytosol. Citrate Synthase (EC 2.3.3.1, 2.3.3.16, 2.3.3.3), encoded by cuv:CUREI_03435.
- Citrate <-> H2O + cis-Aconitate in the cytosol. Aconitate Hydratase (EC 4.2.1.3, 4.2.1.4), encoded by cuv:CUREI_06285.
- cis-Aconitate + H2O <-> Isocitrate in the cytosol. Aconitate Hydratase, Cytoplasmic, Putative / Citrate Hydro-Lyase/Aconitase, Putative (EC 4.2.1.3), encoded by cuv:CUREI_06285.
- Isocitrate + NADP <-> NADPH + H+ + Oxalosuccinate in the cytosol. Isocitrate:Nadp+ Oxidoreductase (EC 1.1.1.42), encoded by cuv:CUREI_02130.
- Oxalosuccinate + H+ -> CO2 + 2-Oxoglutarate in the cytosol. IDH (ambiguous) (EC 1.1.1.42, 4.1.1.-), encoded by cuv:CUREI_02130.
- ATP + Pyruvate + H2CO3 -> ADP + Phosphate + Oxaloacetate + H+ in the cytosol. Pyruvic Carboxylase (EC 6.4.1.1), encoded by cuv:CUREI_02235.
- Succinate + Q <-> Fumarate + QH2 in the cytosol. Complex_II (EC 1.3.5.1), encoded by cuv:CUREI_00930 or caba:SBC2_75270 or cuv:CUREI_00935 or cuv:CUREI_00925.
- L-Malate <-> H2O + Fumarate in the cytosol. Fumarate Hydratase (EC 4.2.1.2), encoded by cuv:CUREI_04245.